Coenzyme F0 biosynthesis in Geoglobus ahangari

Class: Cofactor biosynthesis. Proteins placed by automatic annotation (unreviewed entries).

Member: 5-amino-6-(D-ribitylamino)uracil--L-tyrosine 4-hydroxyphenyl transferase (EC 2.5.1.147). Genes: cofH (GAH_00663, A0A0F7IGJ8)
  5-amino-6-(D-ribitylamino)uracil + L-tyrosine + S-adenosyl-L-methionine = 5-amino-5-(4-hydroxybenzyl)-6-(D-ribitylimino)-5,6-dihydrouracil + 2-iminoacetate + 5'-deoxyadenosine + L-methionine + H(+) [RHEA:55200]
Member: 7,8-didemethyl-8-hydroxy-5-deazariboflavin synthase (EC 4.3.1.32). Genes: cofG (GAH_00662, A0A0F7IH30)
  5-amino-5-(4-hydroxybenzyl)-6-(D-ribitylimino)-5,6-dihydrouracil + S-adenosyl-L-methionine = 7,8-didemethyl-8-hydroxy-5-deazariboflavin + 5'-deoxyadenosine + L-methionine + NH4(+) + H(+) [RHEA:55204]
